2834113.3 (emmamglass/ProbioticsAndWomensHealth): Selenocompound metabolism
Organism: Alistipes montrealensis
6 reactions and 17 genes.
The model file names no subsystems; reactions are grouped by the subsystem or pathway that their identifiers have in BiGG, VMH, KEGG or MetaCyc, so a group may be only a fragment of its pathway.
The model names genes by KEGG entries, such as ash:AL1_04650. These are probably homologs, not this organism's own genes.

- Selenocystathionine + H2O ⇌ NH3 + Pyruvate + Selenohomocysteine in the cytosol. Selenocystathionine L-homocysteine-lyase (deaminating) (EC 4.4.1.8), encoded by ash:AL1_04650 or fia:NA23_01565.
- 5-Methyltetrahydropteroyltri-L-glutamate + Selenohomocysteine ⇌ Tetrahydropteroyltri-L-glutamate + Selenomethionine in the cytosol. 5-methyltetrahydropteroyltri-L-glutamate:L-selenohomocysteine Se-methyltransferase (EC 2.1.1.13, 2.1.1.14), encoded by aok:A3BBH6_19970 or daa:AKL17_2636.
- Selenite + 3 NADPH + 4 H+ ⇌ Selenide + 3 H2O + 3 NADP in the cytosol. Hydrogen selenide:NADP+ oxidoreductase (EC 1.8.1.-, 1.8.1.9), encoded by goq:ACH46_10195 or myn:MyAD_13165 or mrh:MycrhN_5294 or ash:AL1_22390 or orz:FNH13_07940 or tfa:BW733_11380.
- H2O + ATP + Selenide ⇌ Selenophosphate + Phosphate + AMP + H+ in the cytosol. Selenide,Water Dikinase (EC 2.7.9.3), encoded by bmed:GYM46_14115.
- Methylselenic acid + 2 NADPH + 3 H+ ⇌ Methaneselenol + 2 H2O + 2 NADP in the cytosol. methaneselenol:NADP+ oxidoreductase (EC 1.8.1.9), encoded by goq:ACH46_10195 or myn:MyAD_13165 or mrh:MycrhN_5294 or ash:AL1_22390 or orz:FNH13_07940 or tfa:BW733_11380.
- Selenate + ATP ⇌ PPi + Adenylylselenate in the cytosol. ATP:selenate adenylyltransferase (EC 2.7.7.4), encoded by nio:NITINOP_1277 or pmob:HG718_01310 or apai:APAC_2597 or aeh:Mlg_1260 or rpa:RPA0753 or aol:S58_11700.

Genes: ash:AL1_04650, fia:NA23_01565, goq:ACH46_10195, myn:MyAD_13165, mrh:MycrhN_5294, ash:AL1_22390, orz:FNH13_07940, tfa:BW733_11380, aok:A3BBH6_19970, daa:AKL17_2636, nio:NITINOP_1277, pmob:HG718_01310, apai:APAC_2597, aeh:Mlg_1260, rpa:RPA0753, aol:S58_11700, bmed:GYM46_14115